RNA processing > pre-mRNA splicing > spliceosome assembly and disassembly > RNA helicase activities > RNA helicase (Prp28)
Acer truncatum, MapMan bin assignment (PLAZA 5.0)

Identifier: 16.2.7.1.3
Parent bin: RNA processing > pre-mRNA splicing > spliceosome assembly and disassembly > RNA helicase activities

Genes assigned to this bin (1):
- Atru.chr12.1454
